Pimeloyl-CoA biosynthesis in Alteribacillus persepolensis

Class: Metabolic intermediate metabolism. Proteins placed by automatic annotation (unreviewed entries).

Sub-pathway: pimeloyl-CoA from pimelate
Step 1 of 1: 6-carboxyhexanoate--CoA ligase (EC 6.2.1.14). Genes: bioW (SAMN05192534_11379, A0A1G8FY81)
  heptanedioate + ATP + CoA = 6-carboxyhexanoyl-CoA + AMP + diphosphate [RHEA:14781]
